Prephenate biosynthesis in Xylaria multiplex

Class: Metabolic intermediate biosynthesis. Proteins placed by automatic annotation (unreviewed entries).

Sub-pathway: prephenate from chorismate
Step 1 of 1: chorismate mutase (EC 5.4.99.5). Genes: GQX73_g6221 (A0A7C8MNG7)
  chorismate = prephenate [RHEA:13897]
